Peptidyl-diphthamide biosynthesis in Oncorhynchus tshawytscha

Class: Protein modification. Proteins placed by automatic annotation (unreviewed entries).

Member: diphthine--ammonia ligase (EC 6.3.1.14). Genes: DPH6 (A0A8C8FRT1)
  diphthine-[translation elongation factor 2] + NH4(+) + ATP = diphthamide-[translation elongation factor 2] + AMP + diphosphate + H(+) [RHEA:19753]
Member: 2-(3-amino-3-carboxypropyl)histidine synthase (EC 2.5.1.108). Genes: DPH1 (A0A8C8CH29)
  L-histidyl-[translation elongation factor 2] + S-adenosyl-L-methionine = 2-[(3S)-amino-3-carboxypropyl]-L-histidyl-[translation elongation factor 2] + S-methyl-5'-thioadenosine + H(+) [RHEA:36783]
Member: diphthine methyl ester synthase (EC 2.1.1.314). Genes: DPH5 (A0A8C8GIL4)
  2-[(3S)-amino-3-carboxypropyl]-L-histidyl-[translation elongation factor 2] + 4 S-adenosyl-L-methionine = diphthine methyl ester-[translation elongation factor 2] + 4 S-adenosyl-L-homocysteine + 3 H(+) [RHEA:42652]
Other members. Genes: dph2 (A0A8C8CXP5)
